Pyruvate fermentation in Yersinia pestis

Class: Fermentation. Proteins placed by automatic annotation (unreviewed entries).

Sub-pathway: formate from pyruvate
Step 1 of 1: formate C-acetyltransferase (EC 2.3.1.54). Genes: pflB (YP_1210, Q8D044), pfl (YPO1383, A0A5P8YGG4)
  formate + acetyl-CoA = pyruvate + CoA [RHEA:11844]
